# Multi-process regulation > phosphatidylinositol and inositol phosphate system > degradation > 5-phosphatase activities > type-IV inositol-polyphosphate 5-phosphatase

Organism: Brassica rapa
Source: MapMan bin assignment (PLAZA 5.0)

Genes assigned to this bin (1):
- BraA10t42901Z

Identifier: 27.5.2.4.3
Parent bin: Multi-process regulation > phosphatidylinositol and inositol phosphate system > degradation > 5-phosphatase activities
